Hexose metabolism in Simiaoa sunii

Class: Carbohydrate metabolism. Proteins placed by automatic annotation (unreviewed entries).

Member: aldose 1-epimerase (EC 5.1.3.3). Genes: H9Q77_14980 (A0A7G9FUV3)
  alpha-D-glucose = beta-D-glucose [RHEA:10264]
